Pathway: Sulfur relay system - Vibrio tapetis subsp. tapetis
KEGG pathway vta04122
Organism: Vibrio tapetis subsp. tapetis (Prokaryotes > Bacteria > other Gammaproteobacteria > Vibrio)
Projected from a reference pathway through KEGG orthologs, so not all of it need apply to this organism.
Class: Genetic Information Processing > Folding, sorting and degradation

Ubiquitin and ubiquitin-like proteins (Ubls) are signalling messengers that control many cellular functions, such as cell proliferation, apoptosis, and DNA repair. It is suggested that Ub-protein modification evolved from prokaryotic sulfurtransfer systems. Molybdenum cofactor (Moco) and thiamin are sulfur-containing cofactors whose biosynthesis includes a key sulfur transfer step that uses unique sulfur carrier proteins, MoaD and ThiS. Ubiquitin, MoaD, and ThiS are all structurally related proteins whose C-termini are activated through adenylation by homologous E1-like enzymes. s2T biosynthesis may share similar chemistry with Moco and thiamin synthesis. In Saccharomyces cerevisiae, Urm1 and Uba4 function as part of a ubl protein conjugation system, though they have sequence homology to bacterial sulfur-transfer enzymes and the ability to function in sulfur transfer.

[Interactions and regulation (reference wiring, genes placed by orthology)]
  iscS activates B1125 [TST].
  iscS activates tusA.
  tusA activates tusD.
  tusD activates tusC and tusE.
  tusE activates trmU by binding.
  moaD binds moeB.
  moaD activates moaE.
  iscS activates moeB.
  A2931 [tusB] activates tusC.
  iscS activates thiI.
  thiI binds thiF.
  thiS activates thiF.

[Genes]
  iscS (A0559): Cysteine desulfurase [K04487; EC 2.8.1.7]
  iscS (A2492): cysteine desulfurase used in synthesis of Fe-S cluster (tRNA 4-thiouridine sulfurtransferase) [K04487; EC 2.8.1.7]
  B1125: putative 3-mercaptopyruvate sulfurtransferase [K01011; EC 2.8.1.1, 2.8.1.2]
  tusA (A3250): Sulfurtransferase TusA homolog [K04085; EC 2.8.1.-]
  A2931: putative Sulphur relay, TusB/DsrH [K07237]
  tusC (A2932): methylsulfur transfer protein [K07236]
  tusD (A2933): methylsulfur transfer protein [K07235; EC 2.8.1.-]
  tusE (A0758): subunit of enzyme for 2-thio modification of mnm5s2U of tRNA anticodon U [K11179; EC 2.8.1.-]
  trmU (A1659): tRNA (5-methylaminomethyl-2-thiouridylate)-methyltransferase [K00566; EC 2.8.1.13]
  moaE (A1218): molybdopterin synthase, large subunit [K03635; EC 2.8.1.12]
  moaA (A1222): molybdopterin biosynthesis protein A [K03639; EC 4.1.99.22]
  moaD (A1219): molybdopterin synthase, small subunit [K03636]
  moeB (B1131): molybdopterin synthase sulfurylase [K21029; EC 2.7.7.80]
  moaC (A1220): molybdopterin biosynthesis, protein C [K03637; EC 4.6.1.17]
  moaB (A1221): molybdopterin biosynthesis protein B [K03638; EC 2.7.7.75]
  thiI (A2374): sulfurtransferase required for thiamine and 4-thiouridine biosynthesis [K03151; EC 2.8.1.4]
  thiS (A3229): sulphur carrier protein [K03154]
  thiF (A3230): thiamin (thiazole moiety) biosynthesis protein [K03148; EC 2.7.7.73]
